Organism: Glycine max
Source: MapMan bin assignment (MapMan store resource 533)

Catalytic subunit alpha (4):
LOC100779991, SNRK1, SNRK1.1, LOC100796687

Regulatory subunit beta (10):
- LOC100811585 (SNF1-related protein kinase regulatory subunit beta-2)
- LOC100785077 (SNF1-related protein kinase regulatory subunit beta-3)
- LOC100804752 (SNF1-related protein kinase regulatory subunit beta-2)
- LOC100805688 (SNF1-related protein kinase regulatory subunit beta-2)
- LOC102661902 (SNF1-related protein kinase regulatory subunit beta-3)
- LOC100777497 (SNF1-related protein kinase regulatory subunit beta-2)
- LOC100789052 (SNF1-related protein kinase regulatory subunit beta-1)
- LOC100801399 (SNF1-related protein kinase regulatory subunit beta-2)
- LOC100786269 (SNF1-related protein kinase regulatory subunit beta-2)
- LOC100793165 (SNF1-related protein kinase regulatory subunit beta-1)

Regulatory subunit gamma (7):
- LOC100779500 (SNF1-related protein kinase regulatory subunit gamma-1-like)
- LOC100800376 (SNF1-related protein kinase regulatory subunit gamma-1-like)
- LOC100819351 (SNF1-related protein kinase regulatory subunit gamma-1-like)
- LOC100776754 (SNF1-related protein kinase regulatory subunit gamma-1)
- LOC100812388 (SNF1-related protein kinase regulatory subunit gamma-1)
- LOC100780629 (SNF1-related protein kinase regulatory subunit gamma-1)
- LOC100818156 (SNF1-related protein kinase regulatory subunit gamma-1)

Regulatory subunit betagamma (8):
- LOC100778117 (sucrose nonfermenting 4-like protein)
- LOC100781819 (sucrose nonfermenting 4-like protein)
- LOC100783251 (sucrose nonfermenting 4-like protein)
- LOC100785692 (sucrose nonfermenting 4-like protein)
- LOC100790062 (sucrose nonfermenting 4-like protein)
- LOC100810976 (sucrose nonfermenting 4-like protein)
- LOC100814655 (sucrose nonfermenting 4-like protein)
- LOC100815681 (sucrose nonfermenting 4-like protein)

MapMan bin: Protein modification > phosphorylation > CAMK protein kinase superfamily > SNF1-related SnRK1 kinase complex
Identifier: 18.4.5.1
Parent bin: Protein modification > phosphorylation > CAMK protein kinase superfamily
Child terms with annotated genes: Protein modification > phosphorylation > CAMK protein kinase superfamily > SNF1-related SnRK1 kinase complex > catalytic subunit alpha (4); Protein modification > phosphorylation > CAMK protein kinase superfamily > SNF1-related SnRK1 kinase complex > regulatory subunit beta (10); Protein modification > phosphorylation > CAMK protein kinase superfamily > SNF1-related SnRK1 kinase complex > regulatory subunit gamma (7); Protein modification > phosphorylation > CAMK protein kinase superfamily > SNF1-related SnRK1 kinase complex > regulatory subunit betagamma (8)
